Organism: Sphingobium cloacae. Proteins placed by automatic annotation (unreviewed entries).

Member: cytochrome-c oxidase (EC 7.1.1.9). Genes: SCLO_1005480 (A0A1E1EZ89), SCLO_1020360 (A0A1E1F3H9)
  4 Fe(II)-[cytochrome c] + O2 + 8 H(+)(in) = 4 Fe(III)-[cytochrome c] + 2 H2O + 4 H(+)(out) [RHEA:11436]
Other members. Genes: SCLO_1005460 (A0A1E1EZ80)

Pathway: oxidative phosphorylation (energy metabolism) in Sphingobium cloacae.
